Organism: Letharia columbiana. Proteins placed by automatic annotation (unreviewed entries).

Sub-pathway: lanosterol from farnesyl diphosphate
Step 1 of 3: squalene synthase (EC 2.5.1.21). Genes: HO173_007005 (A0A8H6FU93)
  2 (2E,6E)-farnesyl diphosphate + NADPH + H(+) = squalene + 2 diphosphate + NADP(+) [RHEA:32295]
  2 (2E,6E)-farnesyl diphosphate + NADH + H(+) = squalene + 2 diphosphate + NAD(+) [RHEA:32299]
Step 2 of 3: squalene monooxygenase (EC 1.14.14.17). Genes: HO173_006814 (A0A8H6FU86), HO173_003012 (A0A8H6G286)
  squalene + reduced [NADPH--hemoprotein reductase] + O2 = (S)-2,3-epoxysqualene + oxidized [NADPH--hemoprotein reductase] + H2O + H(+) [RHEA:25282]

Pathway: lanosterol biosynthesis (terpene metabolism) in Letharia columbiana.
